Organism: Cladophialophora carrionii. Proteins placed by automatic annotation (unreviewed entries).

Sub-pathway: glycerone phosphate from glycerol (oxidative route)
Step 2 of 2: glycerone kinase (EC 2.7.1.29); triokinase (EC 2.7.1.28). Genes: dak1 (CLCR_05646, A0A1C1C911)
  dihydroxyacetone + ATP = dihydroxyacetone phosphate + ADP + H(+) [RHEA:15773]
  D-glyceraldehyde + ATP = D-glyceraldehyde 3-phosphate + ADP + H(+) [RHEA:13941]

Pathway: glycerol fermentation (polyol metabolism) in Cladophialophora carrionii.
